# Monobactam biosynthesis - Streptomyces parvulus
KEGG pathway spav00261
Organism: Streptomyces parvulus (Prokaryotes > Bacteria > Actinomycetota > Streptomyces)
Genes are placed on KEGG's reference pathway by orthology. The organism may not use every step.
Class: Metabolism > Biosynthesis of other secondary metabolites

Monobactams are beta-lactam antibiotics containing a monocyclic beta-lactam nucleus, which is structurally different from penicillin and cephalosporin core structures with another fused ring. This diagram shows biosynthesis of nocardicin A, a naturally occurring monobactam, via the pentapeptide formed by condensation of L-4-hydroxyphenylglycine (L-pHPG), L-arginine and L-serine. Other naturally occurring monobactams are also shown but the biosynthetic pathway is not yet fully characterized. Sulfazecin and other 3-aminomonobactamic acid derivatives are derived from serine or threonine, and tabtoxinine-beta-lactam is a phytotoxin. Aztreonam, a synthetic monobactam originally isolated as SQ 26,180 from Chromobacterium violaceum, is the first clinically used monobactam.

Reactions:
- L-4-Hydroxyphenylglycine + L-Arginine + L-Serine => Nocardicin G. 5 ATP + 3 L-4-Hydroxyphenylglycine + L-Arginine + L-Serine + H2O <=> 5 AMP + 5 Diphosphate + Nocardicin G + L-4-Hydroxyphenylglycyl-L-arginine (R10880). Catalysed by MbtH protein: Spa2297_00520, Spa2297_32395, Spa2297_32990, Spa2297_33095.
- L-Aspartate => 4-Phospho-L-aspartate. ATP + L-Aspartate <=> ADP + 4-Phospho-L-aspartate (R00480, EC 2.7.2.4). Catalysed by aspartate kinase: Spa2297_17745.
- Sulfate => Adenylyl sulfate. ATP + Sulfate <=> Diphosphate + Adenylyl sulfate (R00529, EC 2.7.7.4). Catalysed by sulfate adenylyltransferase subunit 1: Spa2297_25755, Spa2297_32435; sulfate adenylyltransferase subunit 2: Spa2297_25760, Spa2297_32430.
- Pyruvate + L-Aspartate 4-semialdehyde => (2S,4S)-4-Hydroxy-2,3,4,5-tetrahydrodipicolinate. L-Aspartate 4-semialdehyde + Pyruvate <=> (2S,4S)-4-Hydroxy-2,3,4,5-tetrahydrodipicolinate + H2O (R10147, EC 4.3.3.7). Catalysed by 4-hydroxy-tetrahydrodipicolinate synthase: Spa2297_01485, Spa2297_07540, Spa2297_07635, Spa2297_24260.
- (2S,4S)-4-Hydroxy-2,3,4,5-tetrahydrodipicolinate => 2,3,4,5-Tetrahydrodipicolinate. 2,3,4,5-Tetrahydrodipicolinate + NAD+ + H2O <=> (2S,4S)-4-Hydroxy-2,3,4,5-tetrahydrodipicolinate + NADH + H+ (R04198, EC 1.17.1.8). Catalysed by 4-hydroxy-tetrahydrodipicolinate reductase: Spa2297_24235.
- (2S,4S)-4-Hydroxy-2,3,4,5-tetrahydrodipicolinate => 2,3,4,5-Tetrahydrodipicolinate. 2,3,4,5-Tetrahydrodipicolinate + NADP+ + H2O <=> (2S,4S)-4-Hydroxy-2,3,4,5-tetrahydrodipicolinate + NADPH + H+ (R04199, EC 1.17.1.8). Catalysed by 4-hydroxy-tetrahydrodipicolinate reductase: Spa2297_24235.
- L-Tyrosine + 4-Hydroxyphenylglyoxylate => L-4-Hydroxyphenylglycine + 3-(4-Hydroxyphenyl)pyruvate. 4-Hydroxyphenylglyoxylate + L-Tyrosine <=> L-4-Hydroxyphenylglycine + 3-(4-Hydroxyphenyl)pyruvate (R06626, EC 2.6.1.103). Catalysed by (S)-3,5-dihydroxyphenylglycine transaminase: Spa2297_02905, Spa2297_26655, Spa2297_33005.
- 3-(4-Hydroxyphenyl)pyruvate => (S)-4-Hydroxymandelate. 3-(4-Hydroxyphenyl)pyruvate + Oxygen <=> (S)-4-Hydroxymandelate + CO2 (R06632, EC 1.13.11.46). Catalysed by 4-hydroxymandelate synthase: Spa2297_02915, Spa2297_26610, Spa2297_32985.
- (S)-4-Hydroxymandelate => 4-Hydroxyphenylglyoxylate. (S)-4-Hydroxymandelate + Oxygen <=> 4-Hydroxyphenylglyoxylate + Hydrogen peroxide (R06633, EC 1.1.3.46). Catalysed by 4-hydroxymandelate oxidase: Spa2297_02910, Spa2297_26640, Spa2297_32980.

Other genes on the map:
- Spa2297_11185: aspartate-semialdehyde dehydrogenase [K00133; EC 1.2.1.11]
- Spa2297_17750: aspartate-semialdehyde dehydrogenase [K00133; EC 1.2.1.11]
